Organism: Citrus clementina
Source: PlantRegMap (part 1 of 4)
Method: promoter scan with the factor's binding motif, no further support

Genes with the motif in their promoter (5556):
Ciclev10012372m.g, Ciclev10014472m.g, Ciclev10008496m.g, Ciclev10012394m.g, Ciclev10001347m.g, Ciclev10011785m.g, Ciclev10022670m.g, Ciclev10032173m.g, Ciclev10014172m.g, Ciclev10030314m.g, Ciclev10014602m.g, Ciclev10015443m.g, Ciclev10008014m.g, Ciclev10019257m.g, Ciclev10010873m.g, Ciclev10005454m.g, Ciclev10014749m.g, Ciclev10010097m.g, Ciclev10011912m.g, Ciclev10023719m.g, Ciclev10029942m.g, Ciclev10031147m.g, Ciclev10015727m.g, Ciclev10029493m.g, Ciclev10028887m.g,
Ciclev10001824m.g, Ciclev10003384m.g, Ciclev10000747m.g, Ciclev10003508m.g, Ciclev10017822m.g, Ciclev10019904m.g, Ciclev10006399m.g, Ciclev10018902m.g, Ciclev10008114m.g, Ciclev10006739m.g, Ciclev10030470m.g, Ciclev10004071m.g, Ciclev10006481m.g, Ciclev10004550m.g, Ciclev10010560m.g, Ciclev10017858m.g, Ciclev10013400m.g, Ciclev10004329m.g, Ciclev10013423m.g, Ciclev10000433m.g, Ciclev10005943m.g, Ciclev10026951m.g, Ciclev10019529m.g, Ciclev10013069m.g, Ciclev10004908m.g,
Ciclev10019953m.g, Ciclev10022479m.g, Ciclev10021315m.g, Ciclev10006490m.g, Ciclev10014136m.g, Ciclev10016556m.g, Ciclev10019814m.g, Ciclev10032771m.g, Ciclev10005869m.g, Ciclev10003920m.g, Ciclev10027778m.g, Ciclev10008086m.g, Ciclev10015153m.g, Ciclev10020250m.g, Ciclev10011657m.g, Ciclev10016926m.g, Ciclev10012009m.g, Ciclev10027670m.g, Ciclev10022329m.g, Ciclev10032670m.g, Ciclev10005562m.g, Ciclev10012286m.g, Ciclev10013764m.g, Ciclev10014185m.g, Ciclev10022785m.g,
Ciclev10002216m.g, Ciclev10020463m.g, Ciclev10018016m.g, Ciclev10032228m.g, Ciclev10026121m.g, Ciclev10031278m.g, Ciclev10003527m.g, Ciclev10022623m.g, Ciclev10003458m.g, Ciclev10025027m.g, Ciclev10017992m.g, Ciclev10031809m.g, Ciclev10024676m.g, Ciclev10026117m.g, Ciclev10000576m.g, Ciclev10033175m.g, Ciclev10032343m.g, Ciclev10016646m.g, Ciclev10031671m.g, Ciclev10028470m.g, Ciclev10017185m.g, Ciclev10011719m.g, Ciclev10006751m.g, Ciclev10007566m.g, Ciclev10007444m.g,
Ciclev10004243m.g, Ciclev10030562m.g, Ciclev10026499m.g, Ciclev10010380m.g, Ciclev10022411m.g, Ciclev10026857m.g, Ciclev10017617m.g, Ciclev10032842m.g, Ciclev10028241m.g, Ciclev10011278m.g, Ciclev10021601m.g, Ciclev10016580m.g, Ciclev10017797m.g, Ciclev10021721m.g, Ciclev10025731m.g, Ciclev10000021m.g, Ciclev10001398m.g, Ciclev10021837m.g, Ciclev10029262m.g, Ciclev10008130m.g, Ciclev10010718m.g, Ciclev10023752m.g, Ciclev10030238m.g, Ciclev10016102m.g, Ciclev10033241m.g,
Ciclev10001213m.g, Ciclev10001948m.g, Ciclev10002967m.g, Ciclev10023948m.g, Ciclev10030548m.g, Ciclev10012217m.g, Ciclev10032404m.g, Ciclev10012144m.g, Ciclev10010504m.g, Ciclev10008351m.g, Ciclev10023405m.g, Ciclev10006265m.g, Ciclev10012140m.g, Ciclev10008010m.g, Ciclev10016426m.g, Ciclev10006321m.g, Ciclev10033777m.g, Ciclev10008009m.g, Ciclev10002429m.g, Ciclev10026225m.g, Ciclev10001965m.g, Ciclev10020687m.g, Ciclev10000855m.g, Ciclev10023003m.g, Ciclev10004909m.g,
Ciclev10030297m.g, Ciclev10021521m.g, Ciclev10019174m.g, Ciclev10020214m.g, Ciclev10024956m.g, Ciclev10029797m.g, Ciclev10001832m.g, Ciclev10029981m.g, Ciclev10032086m.g, Ciclev10002149m.g, Ciclev10023966m.g, Ciclev10002417m.g, Ciclev10007650m.g, Ciclev10005916m.g, Ciclev10003071m.g, Ciclev10028229m.g, Ciclev10022213m.g, Ciclev10019703m.g, Ciclev10031337m.g, Ciclev10017535m.g, Ciclev10021623m.g, Ciclev10030586m.g, Ciclev10005587m.g, Ciclev10027437m.g, Ciclev10028962m.g,
Ciclev10023699m.g, Ciclev10026703m.g, Ciclev10019920m.g, Ciclev10005243m.g, Ciclev10030107m.g, Ciclev10002928m.g, Ciclev10027317m.g, Ciclev10013843m.g, Ciclev10002550m.g, Ciclev10031052m.g, Ciclev10014515m.g, Ciclev10022108m.g, Ciclev10019348m.g, Ciclev10006661m.g, Ciclev10003230m.g, Ciclev10018730m.g, Ciclev10015565m.g, Ciclev10000876m.g, Ciclev10017518m.g, Ciclev10024663m.g, Ciclev10000315m.g, Ciclev10000931m.g, Ciclev10030218m.g, Ciclev10018517m.g, Ciclev10013714m.g,
Ciclev10028505m.g, Ciclev10016532m.g, Ciclev10021910m.g, Ciclev10014600m.g, Ciclev10002621m.g, Ciclev10016618m.g, Ciclev10011732m.g, Ciclev10020409m.g, Ciclev10024365m.g, Ciclev10009784m.g, Ciclev10010324m.g, Ciclev10005569m.g, Ciclev10013704m.g, Ciclev10025855m.g, Ciclev10001513m.g, Ciclev10004925m.g, Ciclev10022976m.g, Ciclev10002130m.g, Ciclev10018911m.g, Ciclev10024871m.g, Ciclev10010572m.g, Ciclev10008783m.g, Ciclev10003455m.g, Ciclev10023085m.g, Ciclev10029672m.g,
Ciclev10005610m.g, Ciclev10006609m.g, Ciclev10023763m.g, Ciclev10026885m.g, Ciclev10014968m.g, Ciclev10013010m.g, Ciclev10010487m.g, Ciclev10010132m.g, Ciclev10030249m.g, Ciclev10021292m.g, Ciclev10025179m.g, Ciclev10025589m.g, Ciclev10028294m.g, Ciclev10004862m.g, Ciclev10027323m.g, Ciclev10027601m.g, Ciclev10024346m.g, Ciclev10003039m.g, Ciclev10027231m.g, Ciclev10010323m.g, Ciclev10008914m.g, Ciclev10018223m.g, Ciclev10030471m.g, Ciclev10004430m.g, Ciclev10014573m.g,
Ciclev10009238m.g, Ciclev10011220m.g, Ciclev10013536m.g, Ciclev10017428m.g, Ciclev10033551m.g, Ciclev10031329m.g, Ciclev10027760m.g, Ciclev10002294m.g, Ciclev10001980m.g, Ciclev10021373m.g, Ciclev10002774m.g, Ciclev10022889m.g, Ciclev10014314m.g, Ciclev10025395m.g, Ciclev10020031m.g, Ciclev10017466m.g, Ciclev10028418m.g, Ciclev10013589m.g, Ciclev10021079m.g, Ciclev10024750m.g, Ciclev10032187m.g, Ciclev10004333m.g, Ciclev10001893m.g, Ciclev10031543m.g, Ciclev10007202m.g,
Ciclev10017249m.g, Ciclev10007643m.g, Ciclev10016641m.g, Ciclev10014532m.g, Ciclev10027379m.g, Ciclev10020034m.g, Ciclev10000745m.g, Ciclev10033490m.g, Ciclev10028346m.g, Ciclev10028129m.g, Ciclev10009854m.g, Ciclev10014385m.g, Ciclev10017594m.g, Ciclev10011405m.g, Ciclev10023150m.g, Ciclev10014177m.g, Ciclev10010653m.g, Ciclev10021461m.g, Ciclev10001478m.g, Ciclev10011141m.g, Ciclev10012027m.g, Ciclev10029064m.g, Ciclev10016392m.g, Ciclev10021119m.g, Ciclev10007552m.g,
Ciclev10015308m.g, Ciclev10007458m.g, Ciclev10027206m.g, Ciclev10004795m.g, Ciclev10017641m.g, Ciclev10025952m.g, Ciclev10004234m.g, Ciclev10015394m.g, Ciclev10031811m.g, Ciclev10005278m.g, Ciclev10009212m.g, Ciclev10028528m.g, Ciclev10019579m.g, Ciclev10008640m.g, Ciclev10032243m.g, Ciclev10002041m.g, Ciclev10000564m.g, Ciclev10018528m.g, Ciclev10026683m.g, Ciclev10020717m.g, Ciclev10027636m.g, Ciclev10011034m.g, Ciclev10026577m.g, Ciclev10030327m.g, Ciclev10024839m.g,
Ciclev10002163m.g, Ciclev10003027m.g, Ciclev10027725m.g, Ciclev10006537m.g, Ciclev10007509m.g, Ciclev10019884m.g, Ciclev10029251m.g, Ciclev10007494m.g, Ciclev10012638m.g, Ciclev10021657m.g, Ciclev10019035m.g, Ciclev10007670m.g, Ciclev10010974m.g, Ciclev10000151m.g, Ciclev10031448m.g, Ciclev10011344m.g, Ciclev10033093m.g, Ciclev10027353m.g, Ciclev10024929m.g, Ciclev10033838m.g, Ciclev10014126m.g, Ciclev10028634m.g, Ciclev10006838m.g, Ciclev10027457m.g, Ciclev10011231m.g,
Ciclev10033886m.g, Ciclev10031652m.g, Ciclev10003640m.g, Ciclev10031991m.g, Ciclev10000085m.g, Ciclev10029714m.g, Ciclev10016068m.g, Ciclev10012004m.g, Ciclev10008536m.g, Ciclev10003894m.g, Ciclev10021719m.g, Ciclev10011149m.g, Ciclev10025899m.g, Ciclev10005151m.g, Ciclev10007366m.g, Ciclev10007216m.g, Ciclev10022616m.g, Ciclev10011167m.g, Ciclev10023364m.g, Ciclev10033022m.g, Ciclev10017037m.g, Ciclev10017225m.g, Ciclev10011924m.g, Ciclev10010686m.g, Ciclev10014701m.g,
Ciclev10029601m.g, Ciclev10029856m.g, Ciclev10013707m.g, Ciclev10014605m.g, Ciclev10030510m.g, Ciclev10024970m.g, Ciclev10012076m.g, Ciclev10012388m.g, Ciclev10007435m.g, Ciclev10022162m.g, Ciclev10001291m.g, Ciclev10021094m.g, Ciclev10029397m.g, Ciclev10012022m.g, Ciclev10017477m.g, Ciclev10025504m.g, Ciclev10020815m.g, Ciclev10021131m.g, Ciclev10018726m.g, Ciclev10002670m.g, Ciclev10012216m.g, Ciclev10020554m.g, Ciclev10017470m.g, Ciclev10020714m.g, Ciclev10007978m.g,
Ciclev10010540m.g, Ciclev10007787m.g, Ciclev10023418m.g, Ciclev10031157m.g, Ciclev10022665m.g, Ciclev10025999m.g, Ciclev10007451m.g, Ciclev10004087m.g, Ciclev10015714m.g, Ciclev10011293m.g, Ciclev10018750m.g, Ciclev10003902m.g, Ciclev10019315m.g, Ciclev10015857m.g, Ciclev10013405m.g, Ciclev10022286m.g, Ciclev10030522m.g, Ciclev10010065m.g, Ciclev10007396m.g, Ciclev10024162m.g, Ciclev10008156m.g, Ciclev10026526m.g, Ciclev10021726m.g, Ciclev10017980m.g, Ciclev10025028m.g,
Ciclev10023577m.g, Ciclev10023491m.g, Ciclev10027377m.g, Ciclev10007064m.g, Ciclev10033111m.g, Ciclev10016247m.g, Ciclev10014842m.g, Ciclev10002978m.g, Ciclev10014841m.g, Ciclev10020807m.g, Ciclev10013081m.g, Ciclev10029587m.g, Ciclev10011574m.g, Ciclev10024689m.g, Ciclev10019275m.g, Ciclev10032716m.g, Ciclev10011271m.g, Ciclev10011670m.g, Ciclev10030815m.g, Ciclev10031073m.g, Ciclev10012707m.g, Ciclev10025890m.g, Ciclev10018195m.g, Ciclev10025598m.g, Ciclev10016284m.g,
Ciclev10024979m.g, Ciclev10009068m.g, Ciclev10026873m.g, Ciclev10033533m.g, Ciclev10000734m.g, Ciclev10029354m.g, Ciclev10024984m.g, Ciclev10017196m.g, Ciclev10022909m.g, Ciclev10027907m.g, Ciclev10022140m.g, Ciclev10023787m.g, Ciclev10003122m.g, Ciclev10019977m.g, Ciclev10019028m.g, Ciclev10004103m.g, Ciclev10019323m.g, Ciclev10010672m.g, Ciclev10017966m.g, Ciclev10020897m.g, Ciclev10008435m.g, Ciclev10010658m.g, Ciclev10006914m.g, Ciclev10023999m.g, Ciclev10006829m.g,
Ciclev10018915m.g, Ciclev10017679m.g, Ciclev10032317m.g, Ciclev10003112m.g, Ciclev10010714m.g, Ciclev10014609m.g, Ciclev10017099m.g, Ciclev10031845m.g, Ciclev10026107m.g, Ciclev10015463m.g, Ciclev10011087m.g, Ciclev10011877m.g, Ciclev10031899m.g, Ciclev10000349m.g, Ciclev10003425m.g, Ciclev10027747m.g, Ciclev10027420m.g, Ciclev10003459m.g, Ciclev10013125m.g, Ciclev10014065m.g, Ciclev10019909m.g, Ciclev10026493m.g, Ciclev10029135m.g, Ciclev10026360m.g, Ciclev10004856m.g,
Ciclev10007033m.g, Ciclev10027808m.g, Ciclev10009123m.g, Ciclev10008287m.g, Ciclev10028828m.g, Ciclev10001493m.g, Ciclev10008076m.g, Ciclev10000037m.g, Ciclev10033887m.g, Ciclev10025311m.g, Ciclev10003594m.g, Ciclev10018420m.g, Ciclev10000343m.g, Ciclev10011464m.g, Ciclev10019729m.g, Ciclev10010252m.g, Ciclev10033275m.g, Ciclev10001396m.g, Ciclev10033515m.g, Ciclev10021316m.g, Ciclev10016674m.g, Ciclev10011300m.g, Ciclev10012967m.g, Ciclev10011182m.g, Ciclev10018082m.g,
Ciclev10001914m.g, Ciclev10004282m.g, Ciclev10033519m.g, Ciclev10033789m.g, Ciclev10016020m.g, Ciclev10031487m.g, Ciclev10012046m.g, Ciclev10023841m.g, Ciclev10004756m.g, Ciclev10000949m.g, Ciclev10030719m.g, Ciclev10033416m.g, Ciclev10018820m.g, Ciclev10024323m.g, Ciclev10028635m.g, Ciclev10014916m.g, Ciclev10014575m.g, Ciclev10028781m.g, Ciclev10010356m.g, Ciclev10033236m.g, Ciclev10000327m.g, Ciclev10003564m.g, Ciclev10026975m.g, Ciclev10031339m.g, Ciclev10003257m.g,
Ciclev10002333m.g, Ciclev10031067m.g, Ciclev10018560m.g, Ciclev10000030m.g, Ciclev10022441m.g, Ciclev10010450m.g, Ciclev10033821m.g, Ciclev10029427m.g, Ciclev10024823m.g, Ciclev10006608m.g, Ciclev10007139m.g, Ciclev10001014m.g, Ciclev10014457m.g, Ciclev10017468m.g, Ciclev10000080m.g, Ciclev10032003m.g, Ciclev10029210m.g, Ciclev10013232m.g, Ciclev10003377m.g, Ciclev10018328m.g, Ciclev10001866m.g, Ciclev10011425m.g, Ciclev10024454m.g, Ciclev10019372m.g, Ciclev10003774m.g,
Ciclev10020761m.g, Ciclev10012153m.g, Ciclev10028403m.g, Ciclev10023091m.g, Ciclev10022870m.g, Ciclev10018349m.g, Ciclev10014861m.g, Ciclev10030010m.g, Ciclev10031212m.g, Ciclev10001453m.g, Ciclev10030236m.g, Ciclev10015418m.g, Ciclev10017957m.g, Ciclev10023712m.g, Ciclev10010346m.g, Ciclev10011197m.g, Ciclev10006176m.g, Ciclev10009263m.g, Ciclev10020585m.g, Ciclev10026658m.g, Ciclev10028947m.g, Ciclev10012519m.g, Ciclev10014696m.g, Ciclev10015246m.g, Ciclev10005690m.g,
Ciclev10015059m.g, Ciclev10032181m.g, Ciclev10020814m.g, Ciclev10004135m.g, Ciclev10014760m.g, Ciclev10014464m.g, Ciclev10007739m.g, Ciclev10006403m.g, Ciclev10004656m.g, Ciclev10028709m.g, Ciclev10001378m.g, Ciclev10005901m.g, Ciclev10008310m.g, Ciclev10016257m.g, Ciclev10009485m.g, Ciclev10030626m.g, Ciclev10006458m.g, Ciclev10017870m.g, Ciclev10005633m.g, Ciclev10025717m.g, Ciclev10008211m.g, Ciclev10014949m.g, Ciclev10001544m.g, Ciclev10009598m.g, Ciclev10008192m.g,
Ciclev10032493m.g, Ciclev10000983m.g, Ciclev10018740m.g, Ciclev10028757m.g, Ciclev10014391m.g, Ciclev10022332m.g, Ciclev10026941m.g, Ciclev10020840m.g, Ciclev10000610m.g, Ciclev10015468m.g, Ciclev10025112m.g, Ciclev10013561m.g, Ciclev10010834m.g, Ciclev10011503m.g, Ciclev10027728m.g, Ciclev10022926m.g, Ciclev10019660m.g, Ciclev10015144m.g, Ciclev10024427m.g, Ciclev10015371m.g, Ciclev10012655m.g, Ciclev10011021m.g, Ciclev10033598m.g, Ciclev10025125m.g, Ciclev10026337m.g,
Ciclev10029830m.g, Ciclev10026134m.g, Ciclev10008466m.g, Ciclev10025074m.g, Ciclev10004264m.g, Ciclev10019226m.g, Ciclev10027665m.g, Ciclev10000323m.g, Ciclev10011997m.g, Ciclev10027140m.g, Ciclev10024308m.g, Ciclev10026366m.g, Ciclev10014974m.g, Ciclev10024581m.g, Ciclev10016137m.g, Ciclev10030000m.g, Ciclev10011669m.g, Ciclev10013346m.g, Ciclev10011519m.g, Ciclev10029088m.g, Ciclev10018355m.g, Ciclev10010400m.g, Ciclev10024108m.g, Ciclev10006846m.g, Ciclev10026481m.g,
Ciclev10010790m.g, Ciclev10017876m.g, Ciclev10006412m.g, Ciclev10023990m.g, Ciclev10000404m.g, Ciclev10017867m.g, Ciclev10000481m.g, Ciclev10021427m.g, Ciclev10006812m.g, Ciclev10011662m.g, Ciclev10021713m.g, Ciclev10006545m.g, Ciclev10019052m.g, Ciclev10004047m.g, Ciclev10024678m.g, Ciclev10013374m.g, Ciclev10002430m.g, Ciclev10019963m.g, Ciclev10013195m.g, Ciclev10021754m.g, Ciclev10005329m.g, Ciclev10017003m.g, Ciclev10003253m.g, Ciclev10007746m.g, Ciclev10024944m.g,
Ciclev10007267m.g, Ciclev10012769m.g, Ciclev10023070m.g, Ciclev10011536m.g, Ciclev10007412m.g, Ciclev10024511m.g, Ciclev10004166m.g, Ciclev10033182m.g, Ciclev10002730m.g, Ciclev10021277m.g, Ciclev10005035m.g, Ciclev10021307m.g, Ciclev10024401m.g, Ciclev10006845m.g, Ciclev10022392m.g, Ciclev10019147m.g, Ciclev10001620m.g, Ciclev10004407m.g, Ciclev10020783m.g, Ciclev10020139m.g, Ciclev10012329m.g, Ciclev10027356m.g, Ciclev10031162m.g, Ciclev10000083m.g, Ciclev10009489m.g,
Ciclev10027679m.g, Ciclev10004323m.g, Ciclev10019577m.g, Ciclev10016393m.g, Ciclev10033761m.g, Ciclev10010537m.g, Ciclev10014293m.g, Ciclev10019719m.g, Ciclev10031364m.g, Ciclev10013129m.g, Ciclev10027726m.g, Ciclev10006712m.g, Ciclev10002180m.g, Ciclev10009082m.g, Ciclev10007518m.g, Ciclev10010970m.g, Ciclev10018592m.g, Ciclev10005822m.g, Ciclev10014113m.g, Ciclev10017660m.g, Ciclev10028448m.g, Ciclev10019229m.g, Ciclev10005341m.g, Ciclev10030574m.g, Ciclev10002164m.g,
Ciclev10013475m.g, Ciclev10008806m.g, Ciclev10019291m.g, Ciclev10018812m.g, Ciclev10000339m.g, Ciclev10032123m.g, Ciclev10000215m.g, Ciclev10016993m.g, Ciclev10012242m.g, Ciclev10013460m.g, Ciclev10001849m.g, Ciclev10006243m.g, Ciclev10019990m.g, Ciclev10022495m.g, Ciclev10004026m.g, Ciclev10004012m.g, Ciclev10008623m.g, Ciclev10004594m.g, Ciclev10005071m.g, Ciclev10010070m.g, Ciclev10014733m.g, Ciclev10014474m.g, Ciclev10019902m.g, Ciclev10001062m.g, Ciclev10019364m.g,
Ciclev10021041m.g, Ciclev10029096m.g, Ciclev10010371m.g, Ciclev10020255m.g, Ciclev10029012m.g, Ciclev10033580m.g, Ciclev10001582m.g, Ciclev10020925m.g, Ciclev10027775m.g, Ciclev10028803m.g, Ciclev10016229m.g, Ciclev10007313m.g, Ciclev10024494m.g, Ciclev10026357m.g, Ciclev10005894m.g, Ciclev10028293m.g, Ciclev10007284m.g, Ciclev10024460m.g, Ciclev10018083m.g, Ciclev10001938m.g, Ciclev10020637m.g, Ciclev10030161m.g, Ciclev10000692m.g, Ciclev10008182m.g, Ciclev10020376m.g,
Ciclev10017397m.g, Ciclev10032822m.g, Ciclev10004014m.g, Ciclev10008365m.g, Ciclev10016966m.g, Ciclev10004731m.g, Ciclev10018578m.g, Ciclev10019944m.g, Ciclev10018711m.g, Ciclev10021785m.g, Ciclev10021422m.g, Ciclev10007536m.g, Ciclev10014399m.g, Ciclev10031770m.g, Ciclev10019439m.g, Ciclev10011277m.g, Ciclev10010123m.g, Ciclev10027345m.g, Ciclev10033547m.g, Ciclev10026682m.g, Ciclev10017252m.g, Ciclev10009996m.g, Ciclev10014054m.g, Ciclev10014997m.g, Ciclev10023831m.g,
Ciclev10024093m.g, Ciclev10028084m.g, Ciclev10028667m.g, Ciclev10007269m.g, Ciclev10033030m.g, Ciclev10020418m.g, Ciclev10008878m.g, Ciclev10032059m.g, Ciclev10003942m.g, Ciclev10033388m.g, Ciclev10014995m.g, Ciclev10002601m.g, Ciclev10003949m.g, Ciclev10030927m.g, Ciclev10029431m.g, Ciclev10005271m.g, Ciclev10009145m.g, Ciclev10007855m.g, Ciclev10007172m.g, Ciclev10018063m.g, Ciclev10027486m.g, Ciclev10018488m.g, Ciclev10019596m.g, Ciclev10022025m.g, Ciclev10025838m.g,
Ciclev10030893m.g, Ciclev10019412m.g, Ciclev10018719m.g, Ciclev10030322m.g, Ciclev10000227m.g, Ciclev10011544m.g, Ciclev10016613m.g, Ciclev10029901m.g, Ciclev10024275m.g, Ciclev10023788m.g, Ciclev10029446m.g, Ciclev10033948m.g, Ciclev10021076m.g, Ciclev10001482m.g, Ciclev10012862m.g, Ciclev10014928m.g, Ciclev10024223m.g, Ciclev10022634m.g, Ciclev10033880m.g, Ciclev10014235m.g, Ciclev10018964m.g, Ciclev10016259m.g, Ciclev10028345m.g, Ciclev10025035m.g, Ciclev10009323m.g,
Ciclev10030387m.g, Ciclev10025671m.g, Ciclev10028405m.g, Ciclev10003709m.g, Ciclev10012796m.g, Ciclev10017653m.g, Ciclev10010563m.g, Ciclev10022313m.g, Ciclev10008612m.g, Ciclev10004606m.g, Ciclev10029627m.g, Ciclev10007155m.g, Ciclev10032860m.g, Ciclev10020858m.g, Ciclev10010393m.g, Ciclev10015218m.g, Ciclev10007292m.g, Ciclev10026642m.g, Ciclev10012548m.g, Ciclev10006806m.g, Ciclev10007083m.g, Ciclev10010290m.g, Ciclev10032893m.g, Ciclev10004191m.g, Ciclev10003523m.g,
Ciclev10009168m.g, Ciclev10006032m.g, Ciclev10010953m.g, Ciclev10000093m.g, Ciclev10024821m.g, Ciclev10013720m.g, Ciclev10011009m.g, Ciclev10030368m.g, Ciclev10023939m.g, Ciclev10017305m.g, Ciclev10000174m.g, Ciclev10003503m.g, Ciclev10012001m.g, Ciclev10015070m.g, Ciclev10015792m.g, Ciclev10032808m.g, Ciclev10033855m.g, Ciclev10010709m.g, Ciclev10015290m.g, Ciclev10000344m.g, Ciclev10004719m.g, Ciclev10008359m.g, Ciclev10031619m.g, Ciclev10017134m.g, Ciclev10006533m.g,
Ciclev10019189m.g, Ciclev10003631m.g, Ciclev10022596m.g, Ciclev10002623m.g, Ciclev10024792m.g, Ciclev10020130m.g, Ciclev10002010m.g, Ciclev10007844m.g, Ciclev10001514m.g, Ciclev10020789m.g, Ciclev10031223m.g, Ciclev10005189m.g, Ciclev10021401m.g, Ciclev10007404m.g, Ciclev10002655m.g, Ciclev10018984m.g, Ciclev10030567m.g, Ciclev10027180m.g, Ciclev10016938m.g, Ciclev10021158m.g, Ciclev10018521m.g, Ciclev10015432m.g, Ciclev10013954m.g, Ciclev10028358m.g, Ciclev10000269m.g,
Ciclev10015553m.g, Ciclev10012298m.g, Ciclev10027976m.g, Ciclev10026849m.g, Ciclev10005303m.g, Ciclev10032631m.g, Ciclev10030045m.g, Ciclev10031661m.g, Ciclev10031436m.g, Ciclev10018912m.g, Ciclev10015035m.g, Ciclev10029743m.g, Ciclev10018716m.g, Ciclev10014162m.g, Ciclev10006302m.g, Ciclev10007521m.g, Ciclev10020458m.g, Ciclev10016463m.g, Ciclev10030160m.g, Ciclev10010826m.g, Ciclev10026000m.g, Ciclev10000897m.g, Ciclev10024135m.g, Ciclev10015546m.g, Ciclev10015872m.g,
Ciclev10027149m.g, Ciclev10025657m.g, Ciclev10016678m.g, Ciclev10030739m.g, Ciclev10003601m.g, Ciclev10030885m.g, Ciclev10021677m.g, Ciclev10029205m.g, Ciclev10007849m.g, Ciclev10013222m.g, Ciclev10028762m.g, Ciclev10006128m.g, Ciclev10002309m.g, Ciclev10029594m.g, Ciclev10032468m.g, Ciclev10015598m.g, Ciclev10008455m.g, Ciclev10002297m.g, Ciclev10005129m.g, Ciclev10024569m.g, Ciclev10008228m.g, Ciclev10020963m.g, Ciclev10018609m.g, Ciclev10032774m.g, Ciclev10024153m.g,
Ciclev10024985m.g, Ciclev10008613m.g, Ciclev10004295m.g, Ciclev10020731m.g, Ciclev10017994m.g, Ciclev10020157m.g, Ciclev10010158m.g, Ciclev10013077m.g, Ciclev10000256m.g, Ciclev10008355m.g, Ciclev10033941m.g, Ciclev10014748m.g, Ciclev10029597m.g, Ciclev10031378m.g, Ciclev10023761m.g, Ciclev10004385m.g, Ciclev10003094m.g, Ciclev10027405m.g, Ciclev10010677m.g, Ciclev10013347m.g, Ciclev10011137m.g, Ciclev10026900m.g, Ciclev10029988m.g, Ciclev10013411m.g, Ciclev10032410m.g,
Ciclev10010311m.g, Ciclev10019343m.g, Ciclev10026743m.g, Ciclev10015454m.g, Ciclev10033269m.g, Ciclev10008034m.g, Ciclev10026555m.g, Ciclev10033846m.g, Ciclev10011359m.g, Ciclev10011929m.g, Ciclev10001059m.g, Ciclev10011523m.g, Ciclev10023697m.g, Ciclev10004000m.g, Ciclev10007917m.g, Ciclev10011673m.g, Ciclev10008972m.g, Ciclev10015325m.g, Ciclev10021060m.g, Ciclev10001625m.g, Ciclev10020110m.g, Ciclev10020176m.g, Ciclev10026617m.g, Ciclev10018614m.g, Ciclev10024019m.g,
Ciclev10029906m.g, Ciclev10028556m.g, Ciclev10022673m.g, Ciclev10016944m.g, Ciclev10000023m.g, Ciclev10030632m.g, Ciclev10017321m.g, Ciclev10031888m.g, Ciclev10017677m.g, Ciclev10011186m.g, Ciclev10008473m.g, Ciclev10006603m.g, Ciclev10003121m.g, Ciclev10011749m.g, Ciclev10004584m.g, Ciclev10016515m.g, Ciclev10010533m.g, Ciclev10015606m.g, Ciclev10000762m.g, Ciclev10027043m.g, Ciclev10020128m.g, Ciclev10002455m.g, Ciclev10030186m.g, Ciclev10004788m.g, Ciclev10031853m.g,
Ciclev10007271m.g, Ciclev10011953m.g, Ciclev10006879m.g, Ciclev10003415m.g, Ciclev10030181m.g, Ciclev10004390m.g, Ciclev10029227m.g, Ciclev10010434m.g, Ciclev10011611m.g, Ciclev10027066m.g, Ciclev10021399m.g, Ciclev10033942m.g, Ciclev10030993m.g, Ciclev10032202m.g, Ciclev10007738m.g, Ciclev10004275m.g, Ciclev10030519m.g, Ciclev10031553m.g, Ciclev10009946m.g, Ciclev10012536m.g, Ciclev10000167m.g, Ciclev10026079m.g, Ciclev10010793m.g, Ciclev10002132m.g, Ciclev10005242m.g,
Ciclev10024851m.g, Ciclev10016541m.g, Ciclev10009167m.g, Ciclev10009768m.g, Ciclev10006096m.g, Ciclev10012879m.g, Ciclev10011723m.g, Ciclev10026115m.g, Ciclev10011406m.g, Ciclev10019344m.g, Ciclev10003913m.g, Ciclev10018506m.g, Ciclev10016485m.g, Ciclev10024739m.g, Ciclev10007819m.g, Ciclev10018479m.g, Ciclev10030139m.g, Ciclev10030073m.g, Ciclev10028538m.g, Ciclev10002068m.g, Ciclev10017118m.g, Ciclev10024717m.g, Ciclev10024318m.g, Ciclev10032858m.g, Ciclev10029642m.g,
Ciclev10014449m.g, Ciclev10014821m.g, Ciclev10016502m.g, Ciclev10031010m.g, Ciclev10008084m.g, Ciclev10003132m.g, Ciclev10023977m.g, Ciclev10008268m.g, Ciclev10002183m.g, Ciclev10003036m.g, Ciclev10007805m.g, Ciclev10002305m.g, Ciclev10018459m.g, Ciclev10018132m.g, Ciclev10011368m.g, Ciclev10007498m.g, Ciclev10024684m.g, Ciclev10030465m.g, Ciclev10007188m.g, Ciclev10000944m.g, Ciclev10028658m.g, Ciclev10025941m.g, Ciclev10010684m.g, Ciclev10028465m.g, Ciclev10033499m.g,
Ciclev10015585m.g, Ciclev10018577m.g, Ciclev10026854m.g, Ciclev10016130m.g, Ciclev10031405m.g, Ciclev10030541m.g, Ciclev10007571m.g, Ciclev10025093m.g, Ciclev10018596m.g, Ciclev10011875m.g, Ciclev10007882m.g, Ciclev10033012m.g, Ciclev10023907m.g, Ciclev10001515m.g, Ciclev10004045m.g, Ciclev10017345m.g, Ciclev10030062m.g, Ciclev10033619m.g, Ciclev10018906m.g, Ciclev10020600m.g, Ciclev10012583m.g, Ciclev10017892m.g, Ciclev10000918m.g, Ciclev10023452m.g, Ciclev10009118m.g,
Ciclev10005915m.g, Ciclev10024230m.g, Ciclev10010943m.g, Ciclev10024210m.g, Ciclev10021126m.g, Ciclev10007888m.g, Ciclev10011685m.g, Ciclev10014501m.g, Ciclev10028504m.g, Ciclev10026431m.g, Ciclev10001277m.g, Ciclev10012936m.g, Ciclev10026826m.g, Ciclev10014019m.g, Ciclev10004626m.g, Ciclev10001419m.g, Ciclev10020117m.g, Ciclev10010156m.g, Ciclev10017590m.g, Ciclev10025682m.g, Ciclev10022151m.g, Ciclev10010708m.g, Ciclev10016010m.g, Ciclev10015091m.g, Ciclev10010448m.g,
Ciclev10004592m.g, Ciclev10012038m.g, Ciclev10031334m.g, Ciclev10020140m.g, Ciclev10028544m.g, Ciclev10016765m.g, Ciclev10006929m.g, Ciclev10008745m.g, Ciclev10009343m.g, Ciclev10009047m.g, Ciclev10007398m.g, Ciclev10008176m.g, Ciclev10004544m.g, Ciclev10031003m.g, Ciclev10025943m.g, Ciclev10016788m.g, Ciclev10031216m.g, Ciclev10024852m.g, Ciclev10004290m.g, Ciclev10018990m.g, Ciclev10019196m.g, Ciclev10024057m.g, Ciclev10013518m.g, Ciclev10020565m.g, Ciclev10032759m.g,
Ciclev10007976m.g, Ciclev10003038m.g, Ciclev10013582m.g, Ciclev10010358m.g, Ciclev10014647m.g, Ciclev10027264m.g, Ciclev10006772m.g, Ciclev10033480m.g, Ciclev10019203m.g, Ciclev10019544m.g, Ciclev10012381m.g, Ciclev10017226m.g, Ciclev10010802m.g, Ciclev10028553m.g, Ciclev10014036m.g, Ciclev10011854m.g, Ciclev10003984m.g, Ciclev10017453m.g, Ciclev10001295m.g, Ciclev10004905m.g, Ciclev10011322m.g, Ciclev10003213m.g, Ciclev10000566m.g, Ciclev10021235m.g, Ciclev10019810m.g,
Ciclev10003702m.g, Ciclev10010810m.g, Ciclev10030525m.g, Ciclev10000007m.g, Ciclev10021268m.g, Ciclev10006340m.g, Ciclev10014309m.g, Ciclev10022244m.g, Ciclev10022729m.g, Ciclev10008350m.g, Ciclev10028206m.g, Ciclev10017322m.g, Ciclev10007581m.g, Ciclev10014186m.g, Ciclev10019361m.g, Ciclev10022651m.g, Ciclev10023700m.g, Ciclev10033148m.g, Ciclev10007133m.g, Ciclev10016863m.g, Ciclev10013945m.g, Ciclev10010996m.g, Ciclev10006512m.g, Ciclev10028072m.g, Ciclev10006444m.g,
Ciclev10025426m.g, Ciclev10019432m.g, Ciclev10025148m.g, Ciclev10016961m.g, Ciclev10028818m.g, Ciclev10002974m.g, Ciclev10018171m.g, Ciclev10033714m.g, Ciclev10010196m.g, Ciclev10010779m.g, Ciclev10015089m.g, Ciclev10014634m.g, Ciclev10027415m.g, Ciclev10016372m.g, Ciclev10031677m.g, Ciclev10028570m.g, Ciclev10008463m.g, Ciclev10024293m.g, Ciclev10013109m.g, Ciclev10006849m.g, Ciclev10020400m.g, Ciclev10008501m.g, Ciclev10007950m.g, Ciclev10006154m.g, Ciclev10027508m.g,
Ciclev10023239m.g, Ciclev10031470m.g, Ciclev10028571m.g, Ciclev10030842m.g, Ciclev10015207m.g, Ciclev10019915m.g, Ciclev10023336m.g, Ciclev10019938m.g, Ciclev10018688m.g, Ciclev10014085m.g, Ciclev10007365m.g, Ciclev10012055m.g, Ciclev10029831m.g, Ciclev10015341m.g, Ciclev10006738m.g, Ciclev10010759m.g, Ciclev10014558m.g, Ciclev10010145m.g, Ciclev10004997m.g, Ciclev10017210m.g, Ciclev10021520m.g, Ciclev10014885m.g, Ciclev10003477m.g, Ciclev10017330m.g, Ciclev10029742m.g,
Ciclev10015292m.g, Ciclev10023256m.g, Ciclev10015046m.g, Ciclev10031155m.g, Ciclev10000221m.g, Ciclev10010204m.g, Ciclev10013268m.g, Ciclev10019266m.g, Ciclev10008638m.g, Ciclev10015803m.g, Ciclev10009423m.g, Ciclev10003053m.g, Ciclev10020144m.g, Ciclev10023698m.g, Ciclev10024421m.g, Ciclev10007736m.g, Ciclev10027029m.g, Ciclev10028007m.g, Ciclev10011358m.g, Ciclev10010411m.g, Ciclev10015995m.g, Ciclev10029838m.g, Ciclev10033901m.g, Ciclev10031220m.g, Ciclev10002442m.g,
Ciclev10032172m.g, Ciclev10005198m.g, Ciclev10011580m.g, Ciclev10026494m.g, Ciclev10000001m.g, Ciclev10019352m.g, Ciclev10017736m.g, Ciclev10021541m.g, Ciclev10010320m.g, Ciclev10029197m.g, Ciclev10028881m.g, Ciclev10012033m.g, Ciclev10014665m.g, Ciclev10016924m.g, Ciclev10017352m.g, Ciclev10020224m.g, Ciclev10011853m.g, Ciclev10030731m.g, Ciclev10014715m.g, Ciclev10011214m.g, Ciclev10025130m.g, Ciclev10006573m.g, Ciclev10017601m.g, Ciclev10025701m.g, Ciclev10015579m.g,
Ciclev10031403m.g, Ciclev10025416m.g, Ciclev10033382m.g, Ciclev10001729m.g, Ciclev10010730m.g, Ciclev10021720m.g, Ciclev10000250m.g, Ciclev10009829m.g, Ciclev10020262m.g, Ciclev10006161m.g, Ciclev10011148m.g, Ciclev10012894m.g, Ciclev10001013m.g, Ciclev10002948m.g, Ciclev10019589m.g, Ciclev10000991m.g, Ciclev10029623m.g, Ciclev10001853m.g, Ciclev10026659m.g, Ciclev10013209m.g, Ciclev10027544m.g, Ciclev10001569m.g, Ciclev10014856m.g, Ciclev10026763m.g, Ciclev10019739m.g

Regulon: Ciclev10017466m.g targets
